Organism: Arabidopsis thaliana
Source: MapMan bin assignment (MapMan store resource 532)

Genes assigned to this bin (3):
- AT1G20670 (DNA-binding bromodomain-containing protein)
- AT1G76380 (DNA-binding bromodomain-containing protein)
- AT5G55040 (DNA-binding bromodomain-containing protein)

MapMan bin: Chromatin organisation > nucleosome remodeling > SWI/SNF chromatin remodeling complexes > BAF-type modules > component BRD
Identifier: 12.4.1.2.2
Parent bin: Chromatin organisation > nucleosome remodeling > SWI/SNF chromatin remodeling complexes > BAF-type modules
